Tetrahydrofolylpolyglutamate biosynthesis in Stachybotrys chartarum IBT 7711

Class: Cofactor biosynthesis. Proteins placed by automatic annotation (unreviewed entries).

Member: tetrahydrofolate synthase (EC 6.3.2.17). Genes: S7711_04254 (A0A084AIN5), S7711_04256 (A0A084AIN6), S7711_05007 (A0A084ARE0), S7711_02486 (A0A084B568)
  (6S)-5,6,7,8-tetrahydrofolyl-(gamma-L-Glu)(n) + L-glutamate + ATP = (6S)-5,6,7,8-tetrahydrofolyl-(gamma-L-Glu)(n+1) + ADP + phosphate + H(+) [RHEA:10580]
Other members. Genes: S7711_00152 (A0A084B3L2)
